Thiamine diphosphate biosynthesis in Duganella alba

Class: Cofactor biosynthesis. Proteins placed by automatic annotation (unreviewed entries).

Sub-pathway: thiamine phosphate from 4-amino-2-methyl-5-diphosphomethylpyrimidine and 4-methyl-5-(2-phosphoethyl)-thiazole
Step 1 of 1: thiamine phosphate synthase (EC 2.5.1.3). Genes: thiE (GJ697_18120, A0A6L5QIY6)
  4-methyl-5-(2-phosphooxyethyl)-thiazole + 4-amino-2-methyl-5-(diphosphooxymethyl)pyrimidine + H(+) = thiamine phosphate + diphosphate [RHEA:22328]
  2-[(2R,5Z)-2-carboxy-4-methylthiazol-5(2H)-ylidene]ethyl phosphate + 4-amino-2-methyl-5-(diphosphooxymethyl)pyrimidine + 2 H(+) = thiamine phosphate + CO2 + diphosphate [RHEA:47844]
  2-(2-carboxy-4-methylthiazol-5-yl)ethyl phosphate + 4-amino-2-methyl-5-(diphosphooxymethyl)pyrimidine + 2 H(+) = thiamine phosphate + CO2 + diphosphate [RHEA:47848]

Sub-pathway: thiamine diphosphate from thiamine phosphate
Step 1 of 1: thiamine-phosphate kinase (EC 2.7.4.16). Genes: thiL (GJ697_12080, A0A6L5QGD7)
  thiamine phosphate + ATP = thiamine diphosphate + ADP [RHEA:15913]

Not placed at a step:
Member: phosphomethylpyrimidine synthase (EC 4.1.99.17). Genes: thiC (GJ697_18100, A0A6L5QKB4)
  5-amino-1-(5-phospho-beta-D-ribosyl)imidazole + S-adenosyl-L-methionine = 4-amino-2-methyl-5-(phosphooxymethyl)pyrimidine + CO + 5'-deoxyadenosine + formate + L-methionine + 3 H(+) [RHEA:24840]
Member: thiazole synthase (EC 2.8.1.10). Genes: thiG (GJ697_18110, A0A6L5QIZ2)
  [ThiS sulfur-carrier protein]-C-terminal-Gly-aminoethanethioate + 2-iminoacetate + 1-deoxy-D-xylulose 5-phosphate = [ThiS sulfur-carrier protein]-C-terminal Gly-Gly + 2-[(2R,5Z)-2-carboxy-4-methylthiazol-5(2H)-ylidene]ethyl phosphate + 2 H2O + H(+) [RHEA:26297]
Other members. Genes: GJ697_18115 (A0A6L5QJB7), GJ697_26410 (A0A6L5QP02)
